A KEGG organism pathway
Organism: Vibrio pomeroyi YSX02
The steps and any description are KEGG's general ones. This genome's genes are matched to them by orthology.
Only part of this genome's gene assignments is listed here.

## Reactions
- Doxifluridine (JP19/INN) => Fluorouracil (JP19/USP/INN). 5'-Deoxy-5-fluorouridine + Orthophosphate <=> 5-FU + 5-Deoxyribose-1-phosphate (R08222, EC 2.4.2.4). Catalysed by thymidine phosphorylase: deoA (L0992_12875).
- 5-Fluorouridine => 5-Fluorouridine monophosphate. 5-Fluorouridine + ATP <=> 5-Fluorouridine monophosphate + ADP (R08232, EC 2.7.1.48). Catalysed by uridine kinase: udk (L0992_10910).
- Fluorouracil (JP19/USP/INN) <=> Floxuridine (USP/INN). 5-FU + 2-Deoxy-D-ribose 1-phosphate <=> 5-Fluorodeoxyuridine + Orthophosphate (R08230, EC 2.4.2.4). Catalysed by thymidine phosphorylase: deoA.
- 6-Methylmercaptopurine => 6-Methylthiopurine 5'-monophosphate ribonucleotide. 6-Methylmercaptopurine + 5-Phospho-alpha-D-ribose 1-diphosphate <=> 6-Methylthiopurine 5'-monophosphate ribonucleotide + Diphosphate (R08238, EC 2.4.2.8). Catalysed by hypoxanthine phosphoribosyltransferase: hpt (L0992_13250).
- Mercaptopurine (INN) => 6-Thioinosine-5'-monophosphate. 6-Mercaptopurine + 5-Phospho-alpha-D-ribose 1-diphosphate <=> 6-Thioinosine-5'-monophosphate + Diphosphate (R08237, EC 2.4.2.8). Catalysed by hypoxanthine phosphoribosyltransferase: hpt.
- 6-Thioxanthine 5'-monophosphate => 6-Thioguanosine monophosphate. 6-Thioxanthine 5'-monophosphate + ATP + L-Glutamine + H2O <=> 6-Thioguanosine monophosphate + AMP + Diphosphate + L-Glutamate (R08244, EC 6.3.5.2). Catalysed by GMP synthase (glutamine-hydrolysing): guaA (L0992_03180).
- Tioguanine (INN) => 6-Thioguanosine monophosphate. Thioguanine + 5-Phospho-alpha-D-ribose 1-diphosphate <=> 6-Thioguanosine monophosphate + Diphosphate (R08245, EC 2.4.2.8). Catalysed by hypoxanthine phosphoribosyltransferase: hpt.

Name of this pathway: Drug metabolism - other enzymes - Vibrio pomeroyi YSX02
KEGG pathway vpx00983
Class: Metabolism > Xenobiotics biodegradation and metabolism
